AGORA2 Klebsiella pneumoniae CHS222: Arginine and proline metabolism
Organism: Klebsiella pneumoniae CHS222
37 reactions and 46 genes.
Reactions are grouped by the subsystem they have in other AGORA2 strains.

1. 5-deoxyadenosine nuclosidase (5DOAN)
   5-Deoxyadenosine + H2O -> 5-deoxyribose + Adenine  (cytoplasm)

2. acetylglutamate kinase (ACGK), EC 2.7.2.8
   N-acetyl-L-glutamate(2-) + ATP -> N-acetyl-L-gamma-glutamyl phosphate(3-) + ADP  (cytoplasm)
   Genes: Klebsiella_pneumoniae_CHS222__.RAST.CDS.2834

3. Trans-aconitate methyltransferase (ACONMT), EC 2.1.1.144
   trans-Aconitate + S-Adenosyl-L-methionine -> E-3-carboxy-2-pentenedioate 6-methyl ester + S-Adenosyl-L-homocysteine  (cytoplasm)
   Genes: Klebsiella_pneumoniae_CHS222__.RAST.CDS.5326

4. acetylornithine transaminase (ACOTA), EC 2.6.1.11
   N(2)-acetyl-L-ornithine + 2-Oxoglutarate <-> 2-acetamido-5-oxopentanoate + L-glutamate  (cytoplasm)
   Genes: Klebsiella_pneumoniae_CHS222__.RAST.CDS.2321

5. glutamate 5-kinase (GLU5K), EC 2.7.2.11
   ATP + L-glutamate -> ADP + L-Glutamate 5-phosphate  (cytoplasm)
   Genes: Klebsiella_pneumoniae_CHS222__.RAST.CDS.3741

6. Glutamate-5-semialdehyde dehydrogenase, reversible (G5SDr), EC 1.2.1.41
   L-Glutamate 5-phosphate + H+ + NADPH <-> L-Glutamate 5-semialdehyde + NADP+ + phosphate  (cytoplasm)
   Genes: Klebsiella_pneumoniae_CHS222__.RAST.CDS.3740

7. Adenosylmethionine Decarboxylase (ADMDC), EC 4.1.1.50
   S-Adenosyl-L-methionine + H+ -> S-Adenosylmethioninamine + CO2  (cytoplasm)
   Genes: Klebsiella_pneumoniae_CHS222__.RAST.CDS.3576

8. allophanate hydrolase (ALPHNH), EC 3.5.1.54
   Allophanate + H2O + 3 H+ -> 2 CO2 + 2 Ammonium  (cytoplasm)
   Genes: Klebsiella_pneumoniae_CHS222__.RAST.CDS.4284 and Klebsiella_pneumoniae_CHS222__.RAST.CDS.4285

9. amidase (AMID), EC 3.5.1.4
   4-Guanidinobutanamide + H2O -> 4-Guanidinobutanoate + Ammonium  (cytoplasm)
   Genes: Klebsiella_pneumoniae_CHS222__.RAST.CDS.4225 or Klebsiella_pneumoniae_CHS222__.RAST.CDS.3686

10. amidase (AMID2), EC 3.5.1.4
   H2O + 2-Phenylacetamide -> Ammonium + phenylacetate  (cytoplasm)
   Genes: Klebsiella_pneumoniae_CHS222__.RAST.CDS.4225 or Klebsiella_pneumoniae_CHS222__.RAST.CDS.3686

11. amidase (AMID4), EC 3.5.1.4
   Acetamide + H2O -> Acetate + Ammonium  (cytoplasm)
   Genes: Klebsiella_pneumoniae_CHS222__.RAST.CDS.4225 or Klebsiella_pneumoniae_CHS222__.RAST.CDS.3686

12. amidase (AMID5), EC 3.5.1.4
   Acrylamide + H2O -> acrylate + Ammonium  (cytoplasm)
   Genes: Klebsiella_pneumoniae_CHS222__.RAST.CDS.4225 or Klebsiella_pneumoniae_CHS222__.RAST.CDS.3686

13. arginine decarboxylase (ARGDC), EC 4.1.1.19
   L-arginine + H+ -> agmatinium(2+) + CO2  (cytoplasm)
   Genes: Klebsiella_pneumoniae_CHS222__.RAST.CDS.1873

14. agmatinase (AGMT), EC 3.5.3.11
   agmatinium(2+) + H2O -> Putrescine + Urea  (cytoplasm)
   Genes: Klebsiella_pneumoniae_CHS222__.RAST.CDS.1872

15. Putrescine Transaminase (PTRCTA), EC 2.6.1.29
   2-Oxoglutarate + Putrescine -> 4-Aminobutanal + L-glutamate  (cytoplasm)
   Genes: Klebsiella_pneumoniae_CHS222__.RAST.CDS.2064

16. urease (UREA), EC 3.5.1.5
   H2O + 2 H+ + Urea -> CO2 + 2 Ammonium  (cytoplasm)
   Genes: (Klebsiella_pneumoniae_CHS222__.RAST.CDS.2027 and Klebsiella_pneumoniae_CHS222__.RAST.CDS.2028 and Klebsiella_pneumoniae_CHS222__.RAST.CDS.2026) or (Klebsiella_pneumoniae_CHS222__.RAST.CDS.2030 and Klebsiella_pneumoniae_CHS222__.RAST.CDS.2032 and Klebsiella_pneumoniae_CHS222__.RAST.CDS.2025 and Klebsiella_pneumoniae_CHS222__.RAST.CDS.2031)

17. Arginine succinyltransferase (AST), EC 2.3.1.109
   L-arginine + Succinyl-CoA -> CoA + H+ + N2-Succinyl-L-arginine  (cytoplasm)
   Genes: Klebsiella_pneumoniae_CHS222__.RAST.CDS.5144 or Klebsiella_pneumoniae_CHS222__.RAST.CDS.4838

18. Succinylarginine dihydrolase (SADH), EC 2.6.1.69
   2 H2O + 2 H+ + N2-Succinyl-L-arginine -> CO2 + 2 Ammonium + N2-Succinyl-L-ornithine  (cytoplasm)
   Genes: Klebsiella_pneumoniae_CHS222__.RAST.CDS.4840 or Klebsiella_pneumoniae_CHS222__.RAST.CDS.5146

19. Succinylornithine transaminase (SOTA), EC 2.6.1.81
   2-Oxoglutarate + N2-Succinyl-L-ornithine -> L-glutamate + N2-Succinyl-L-glutamate 5-semialdehyde  (cytoplasm)
   Genes: Klebsiella_pneumoniae_CHS222__.RAST.CDS.5143 or Klebsiella_pneumoniae_CHS222__.RAST.CDS.4837

20. Succinylglutamic semialdehyde dehydrogenase (SGSAD), EC 1.2.1.71
   H2O + NAD+ + N2-Succinyl-L-glutamate 5-semialdehyde -> 2 H+ + NADH + N2-Succinyl-L-glutamate  (cytoplasm)
   Genes: Klebsiella_pneumoniae_CHS222__.RAST.CDS.4839 or Klebsiella_pneumoniae_CHS222__.RAST.CDS.5145

21. Succinylglutamate desuccinylase (SGDS), EC 3.5.1.96
   H2O + N2-Succinyl-L-glutamate -> L-glutamate + Succinate  (cytoplasm)
   Genes: Klebsiella_pneumoniae_CHS222__.RAST.CDS.4841 or Klebsiella_pneumoniae_CHS222__.RAST.CDS.5147

22. L-Erythro-4-Hydroxyglutamate:2-Oxoglutarate Aminotransferase (EHGLAT), EC 2.6.1.1
   2-Oxoglutarate + erythro-4-hydroxy-L-glutamate(1-) -> 4-hydroxy-2-oxoglutarate(2-) + L-glutamate  (cytoplasm)
   Genes: Klebsiella_pneumoniae_CHS222__.RAST.CDS.4135 or Klebsiella_pneumoniae_CHS222__.RAST.CDS.5086 or Klebsiella_pneumoniae_CHS222__.RAST.CDS.4134 or Klebsiella_pneumoniae_CHS222__.RAST.CDS.3909 or Klebsiella_pneumoniae_CHS222__.RAST.CDS.4570

23. 2-dehydro-3-deoxy-phosphogluconate aldolase (DDPGA), EC 4.1.2.14
   4-hydroxy-2-oxoglutarate(2-) <-> glyoxylate + Pyruvate  (cytoplasm)
   Genes: Klebsiella_pneumoniae_CHS222__.RAST.CDS.650 and (Klebsiella_pneumoniae_CHS222__.RAST.CDS.650 or Klebsiella_pneumoniae_CHS222__.RAST.CDS.3221)

24. gamma-glutamyl-gamma aminobutyric acid dehydrogenase (GGGABADr), EC 1.2.1.-
   gamma-glutamyl-gamma-butyraldehyde + H2O + NADP+ <-> gamma-glutamyl-gamma aminobutyric acid + 2 H+ + NADPH  (cytoplasm)
   Genes: Klebsiella_pneumoniae_CHS222__.RAST.CDS.4624

25. Gamma-glutamyl-gamma aminobutyric acid dehydrogenase, NAD (GGGABARr), EC 1.2.1.-
   gamma-glutamyl-gamma-butyraldehyde + H2O + NAD+ <-> gamma-glutamyl-gamma aminobutyric acid + 2 H+ + NADH  (cytoplasm)
   Genes: Klebsiella_pneumoniae_CHS222__.RAST.CDS.4624

26. methylthioadenosine nucleosidase (MTAN), EC 3.2.2.16
   5-Methylthioadenosine + H2O -> 5-Methylthio-D-ribose + Adenine  (cytoplasm)
   Genes: Klebsiella_pneumoniae_CHS222__.RAST.CDS.3633 and Klebsiella_pneumoniae_CHS222__.RAST.CDS.3633

27. 5-methylthioribose kinase (MTRK), EC 2.7.1.100
   5-Methylthio-D-ribose + ATP -> 5-Methylthio-5-deoxy-D-ribose 1-phosphate + ADP + H+  (cytoplasm)
   Genes: Klebsiella_pneumoniae_CHS222__.RAST.CDS.4191

28. 5-Methylthioribose-1-Phosphate Isomerase (MTRI), EC 5.3.1.23
   5-Methylthio-5-deoxy-D-ribose 1-phosphate <-> 5-Methylthio-5-deoxy-D-ribulose 1-phosphate  (cytoplasm)
   Genes: Klebsiella_pneumoniae_CHS222__.RAST.CDS.4192

29. 5-Methylthio-5-Deoxy-D-Ribulose 1-Phosphate Dehydratase (MDRPD), EC 4.2.1.109
   5-Methylthio-5-deoxy-D-ribulose 1-phosphate -> 2,3-diketo-5-methylthio-1-phosphopentane + H2O  (cytoplasm)
   Genes: Klebsiella_pneumoniae_CHS222__.RAST.CDS.4200

30. L-ProlineNADP+ 5-oxidoreductase (P5CRyr), EC 1.5.1.2
   NADP+ + L-proline <-> 1-Pyrroline-5-carboxylate + 2 H+ + NADPH  (cytoplasm)
   Genes: Klebsiella_pneumoniae_CHS222__.RAST.CDS.3793

31. L-ProlineNAD+ 5-Oxidoreductase (PRO1x), EC 1.5.1.2, 1.5.99.8
   NAD+ + L-proline -> 1-Pyrroline-5-carboxylate + 2 H+ + NADH  (cytoplasm)
   Genes: Klebsiella_pneumoniae_CHS222__.RAST.CDS.3793

32. Proline Dehydrogenase (PROD2), EC 1.5.-.-, 1.5.99.8
   FAD + L-proline -> 1-Pyrroline-5-carboxylate + FADH2 + H+  (cytoplasm)
   Genes: Klebsiella_pneumoniae_CHS222__.RAST.CDS.4647

33. Proline dehydrogenase (trans-4-Hydroxy-L-proline) (PROD3), EC 1.5.99.8
   trans-4-hydroxy-L-proline + FAD <-> L-1-Pyrroline-3-hydroxy-5-carboxylate + FADH2 + H+  (cytoplasm)
   Genes: Klebsiella_pneumoniae_CHS222__.RAST.CDS.4647

34. Glutathionylspermidine amidase (GSPMDA), EC 3.5.1.78
   Glutathionylspermidine + H2O -> Reduced glutathione + Spermidine  (cytoplasm)
   Genes: Klebsiella_pneumoniae_CHS222__.RAST.CDS.1975

35. Glutathionylspermidine synthetase (GSPMDS), EC 6.3.1.8
   ATP + Reduced glutathione + Spermidine -> ADP + Glutathionylspermidine + H+ + phosphate  (cytoplasm)
   Genes: Klebsiella_pneumoniae_CHS222__.RAST.CDS.1975

36. Spermidine acetyltransferase (SPMDAT1), EC 2.3.1.57
   Acetyl-CoA + Spermidine -> N(1)-acetylspermidinium(2+) + CoA + H+  (cytoplasm)
   Genes: Klebsiella_pneumoniae_CHS222__.RAST.CDS.5242

37. Spermidine acetyltransferase (N8) (SPMDAT2), EC 2.3.1.57, 2.6.1.29
   Acetyl-CoA + Spermidine -> CoA + H+ + N(8)-acetylspermidinium(2+)  (cytoplasm)
   Genes: Klebsiella_pneumoniae_CHS222__.RAST.CDS.5242